Tyrosine Biosynthesis (PW406919)

Organism: Escherichia coli O6:H1 (strain CFT073 / ATCC 700928 / UPEC)
Category: Metabolic
Propagated by homology from PW000806

Description
Tyrosine is one of the amino acid used in protein synthesis. The tyrosine biosynthesis pathways is connected with the chorismate biosynthesis pathway. Chorismate biosynthesis produce the chorismate, which can further be converted to prephenate by T-protein. Combined with cofactor, NAD, prephenate has been further converted to 4-Hydroxyphenylpyruvic acid by T-protein with generated NADH and carbon dioxide. Tyrosine aminotransferase catalyzes 4-Hydroxyphenylpyruvic acid to tyrosine, and also converts glutamic acid to oxoglutaric acid. Tyrosine will be further catalyzed into various molecules such as 2-iminoacetate, p-Cresol, 5'Deoxyadenosine and L-Methionine; or it will be exported from cell via the lysine exporter.

Compounds and other labels in the diagram
2-iminoacetate; 4-Hydroxyphenylpyruvic acid; 5'-Deoxyadenosine; Chorismate; L-Glutamic acid; L-Methionine; L-Tyrosine; NAD; NADH; NADP; NADPH; O-Phosphotyrosine; Oxoglutaric acid; p-Cresol; Prephenate; S-Adenosylmethionine